Glycolysis in Crocosphaera watsonii WH 8501

Class: Carbohydrate degradation. Proteins placed by automatic annotation (unreviewed entries).

Sub-pathway: D-glyceraldehyde 3-phosphate and glycerone phosphate from D-glucose
Step 2 of 4: glucose-6-phosphate isomerase (EC 5.3.1.9). Genes: pgi (CwatDRAFT_4146, Q4C469)
  alpha-D-glucose 6-phosphate = beta-D-fructose 6-phosphate [RHEA:11816]
Step 4 of 4: fructose-bisphosphate aldolase (EC 4.1.2.13). Genes: CwatDRAFT_2319 (Q4C013), CwatDRAFT_3318 (Q4C1X6)
  beta-D-fructose 1,6-bisphosphate = D-glyceraldehyde 3-phosphate + dihydroxyacetone phosphate [RHEA:14729]

Sub-pathway: D-glyceraldehyde 3-phosphate from glycerone phosphate
Step 1 of 1: triose-phosphate isomerase (EC 5.3.1.1). Genes: tpiA (CwatDRAFT_1037, Q4BWV5)
  D-glyceraldehyde 3-phosphate = dihydroxyacetone phosphate [RHEA:18585]

Sub-pathway: pyruvate from D-glyceraldehyde 3-phosphate
Step 2 of 5: phosphoglycerate kinase (EC 2.7.2.3). Genes: pgk (CwatDRAFT_5524, Q4C7V3)
  (2R)-3-phosphoglycerate + ATP = (2R)-3-phospho-glyceroyl phosphate + ADP [RHEA:14801]
Step 3 of 5: phosphoglycerate mutase (2,3-diphosphoglycerate-dependent) (EC 5.4.2.11); phosphoglycerate mutase (2,3-diphosphoglycerate-independent) (EC 5.4.2.12). Genes: gpmI (CwatDRAFT_2028, Q4BXV0)
  (2R)-2-phosphoglycerate = (2R)-3-phosphoglycerate [RHEA:15901]
Step 4 of 5: phosphopyruvate hydratase (EC 4.2.1.11). Genes: eno (CwatDRAFT_1513, Q4BXE8)
  (2R)-2-phosphoglycerate = phosphoenolpyruvate + H2O [RHEA:10164]
Step 5 of 5: pyruvate kinase (EC 2.7.1.40). Genes: CwatDRAFT_5129 (Q4C6R5), CwatDRAFT_6560 (Q4CA39)
  pyruvate + ATP = phosphoenolpyruvate + ADP + H(+) [RHEA:18157]

Not placed at a step:
Other members. Genes: CwatDRAFT_4408 (Q4C526), CwatDRAFT_4409 (Q4C527)
